Purine nucleoside salvage in Prevotella dentalis DSM 3688

Class: Purine metabolism. Proteins placed by automatic annotation (unreviewed entries).

Other members. Genes: Prede_1993 (F9D5P1)
